Pathway: Peroxisome - Cebidichthys violaceus (monkeyface prickleback)
KEGG pathway cve04146
Organism: Cebidichthys violaceus (monkeyface prickleback) (Eukaryotes > Animals > Fishes > other Teleostei)
The steps and any description are KEGG's general ones. This genome's genes are matched to them by orthology.
Class: Cellular Processes > Transport and catabolism

## Interactions and regulation (reference wiring, genes placed by orthology)
Key: -> activation, -| inhibition, => induced expression, =| repressed expression, --- binding, -+- dissociation, ..> indirect effect, -/- lost interaction, ... state change.
pex1 is linked to pex6 (relation type not given)
pex6 is linked to pex26 (relation type not given)
pex7/137886614 [PEX7] is linked to pex5la/pex5lb/pex5 (relation type not given)
pex5la/pex5lb/pex5 is linked to pex14 (relation type not given)
pex13 is linked to pex14 (relation type not given)

## Genes
idh1 (137866583): (RefSeq) isocitrate dehydrogenase [NADP] cytoplasmic [K00031; EC 1.1.1.42]
idh2 (137881159): (RefSeq) isocitrate dehydrogenase [NADP], mitochondrial [K00031; EC 1.1.1.42]
137887447: isocitrate dehydrogenase [NADP], mitochondrial-like [K00031; EC 1.1.1.42]
xdh (137887496): (RefSeq) xanthine dehydrogenase\/oxidase isoform X1 [K00106; EC 1.17.1.4, 1.17.3.2]
acox3 (137871524): (RefSeq) peroxisomal acyl-coenzyme A oxidase 3 [K00232; EC 1.3.3.6]
137884711: peroxisomal acyl-coenzyme A oxidase 1-like isoform X1 [K00232; EC 1.3.3.6]
137884769: peroxisomal acyl-coenzyme A oxidase 1-like [K00232; EC 1.3.3.6]
ddo (137880262): (RefSeq) D-aspartate oxidase [K00272; EC 1.4.3.1]
137867589: D-amino-acid oxidase-like [K00273; EC 1.4.3.3]
pipox (137874018): (RefSeq) peroxisomal sarcosine oxidase isoform X1 [K00306; EC 1.5.3.1, 1.5.3.7]
137881337: peroxisomal N(1)-acetyl-spermine\/spermidine oxidase-like [K00308; EC 1.5.3.13]
137881347: peroxisomal N(1)-acetyl-spermine\/spermidine oxidase-like [K00308; EC 1.5.3.13]
phyh (137877022): (RefSeq) phytanoyl-CoA dioxygenase, peroxisomal [K00477; EC 1.14.11.18]
137866750: carnitine O-acetyltransferase-like isoform X1 [K00624; EC 2.3.1.7]
crata (137868768): (RefSeq) carnitine O-acetyltransferase isoform X1 [K00624; EC 2.3.1.7]
cratb (137872800): (RefSeq) carnitine O-acetyltransferase b [K00624; EC 2.3.1.7]
gnpat (137870967): (RefSeq) dihydroxyacetone phosphate acyltransferase [K00649; EC 2.3.1.42]
gnpat2 (137871169): (RefSeq) dihydroxyacetone phosphate acyltransferase [K00649; EC 2.3.1.42]
137879532: bile acid-CoA:amino acid N-acyltransferase-like [K00659; EC 2.3.1.65, 3.1.2.27, 3.1.2.2]
agps (137868170): (RefSeq) alkyldihydroxyacetonephosphate synthase, peroxisomal [K00803; EC 2.5.1.26]
agxtb (137866168): (RefSeq) alanine--glyoxylate and serine--pyruvate aminotransferase b [K00830; EC 2.6.1.44, 2.6.1.45, 2.6.1.51]
agxta (137870518): (RefSeq) alanine--glyoxylate and serine--pyruvate aminotransferase a [K00830; EC 2.6.1.44, 2.6.1.45, 2.6.1.51]
mvk (137867036): (RefSeq) mevalonate kinase [K00869; EC 2.7.1.36]
mlycd (137881596): (RefSeq) malonyl-CoA decarboxylase, mitochondrial [K01578; EC 4.1.1.9]
hmgcl (137880518): (RefSeq) hydroxymethylglutaryl-CoA lyase, mitochondrial isoform X1 [K01640; EC 4.1.3.4]
hmgcll1 (137881736): (RefSeq) 3-hydroxy-3-methylglutaryl-CoA lyase, cytoplasmic isoform X1 [K01640; EC 4.1.3.4]
amacr (137869373): (RefSeq) alpha-methylacyl-CoA racemase [K01796; EC 5.1.99.4]
acsl2 (137866778): (RefSeq) long-chain-fatty-acid--CoA ligase 1 [K01897; EC 6.2.1.3]
acsl3a (137869105): (RefSeq) long-chain-fatty-acid--CoA ligase 3a [K01897; EC 6.2.1.3]
137875190: long-chain-fatty-acid--CoA ligase 1-like isoform X1 [K01897; EC 6.2.1.3]
acsl4a (137875287): (RefSeq) long-chain-fatty-acid--CoA ligase 4 [K01897; EC 6.2.1.3]
acsl1a (137884724): (RefSeq) long-chain-fatty-acid--CoA ligase 1a isoform X1 [K01897; EC 6.2.1.3]
137890803: long-chain-fatty-acid--CoA ligase 6-like isoform X1 [K01897; EC 6.2.1.3]
acsl3b (137892759): (RefSeq) long-chain-fatty-acid--CoA ligase 3b [K01897; EC 6.2.1.3]
nudt12 (137867427): (RefSeq) NAD-capped RNA hydrolase NUDT12 [K03426; EC 3.6.1.22]
nudt13 (137886655): (RefSeq) NAD(P)H pyrophosphatase NUDT13, mitochondrial isoform X1 [K03426; EC 3.6.1.22]
cat (137881325): (RefSeq) catalase [K03781; EC 1.11.1.6]
sod2 (137882363): (RefSeq) superoxide dismutase [Mn], mitochondrial [K04564; EC 1.15.1.1]
sod1 (137876408): (RefSeq) superoxide dismutase [Cu-Zn] [K04565; EC 1.15.1.1]
abcd1 (137888716): (RefSeq) ATP-binding cassette sub-family D member 1 [K05675; EC 7.6.2.4]
137877176: ATP-binding cassette sub-family D member 2-like [K05676; EC 7.6.2.4]
abcd3a (137871712): (RefSeq) ATP-binding cassette sub-family D member 3a isoform X1 [K05677; EC 7.6.2.4]
abcd4 (137882272): (RefSeq) lysosomal cobalamin transporter ABCD4 isoform X1 [K05678; EC 7.6.2.8]
crot (137891260): (RefSeq) peroxisomal carnitine O-octanoyltransferase isoform X1 [K05940; EC 2.3.1.137]
pex2 (137871618): (RefSeq) peroxisome biogenesis factor 2 [K06664; EC 2.3.2.27, 2.3.2.36]
137884666: 3-ketoacyl-CoA thiolase B, peroxisomal-like [K07513; EC 2.3.1.16]
137890671: 3-ketoacyl-CoA thiolase B, peroxisomal-like [K07513; EC 2.3.1.16]
ehhadh (137867034): (RefSeq) peroxisomal bifunctional enzyme [K07514; EC 4.2.1.17, 1.1.1.35, 5.3.3.8]
pecr (137892748): (RefSeq) peroxisomal trans-2-enoyl-CoA reductase isoform X1 [K07753; EC 1.3.1.38]
ephx2 (137878821): (RefSeq) bifunctional epoxide hydrolase 2 [K08726; EC 3.3.2.10, 3.1.3.76]
137880944: long-chain fatty acid transport protein 2-like [K08746; EC 6.2.1.-, 6.2.1.3]
zgc:101540 (137881494): (RefSeq) hsFATP2a_ACSVL_like domain-containing protein [K08746; EC 6.2.1.-, 6.2.1.3]
137887430: long-chain fatty acid transport protein 2-like [K08746; EC 6.2.1.-, 6.2.1.3]
137887568: long-chain fatty acid transport protein 2-like [K08746; EC 6.2.1.-, 6.2.1.3]
scp2a (137866235): (RefSeq) sterol carrier protein 2 [K08764; EC 2.3.1.176]
dhrs4 (137885860): dehydrogenase/reductase SDR family member 4 [K11147; EC 1.1.-.-]
prdx5 (137886871): (RefSeq) peroxiredoxin-5, mitochondrial [K11187; EC 1.11.1.24]
hao1 (137882503): (RefSeq) 2-Hydroxyacid oxidase 1 [K11517; EC 1.1.3.15]
hao2 (137890202): (RefSeq) 2-Hydroxyacid oxidase 2 [K11517; EC 1.1.3.15]
acot8 (137874015): (RefSeq) acyl-coenzyme A thioesterase 8 [K11992; EC 3.1.2.27]
hacl1 (137891523): (RefSeq) 2-hydroxyacyl-CoA lyase 1 [K12261; EC 4.1.2.63]
137866893: LOW QUALITY PROTEIN: peroxisomal multifunctional enzyme type 2-like [K12405; EC 1.1.1.-, 4.2.1.107, 4.2.1.119]
ech1 (137869458): (RefSeq) delta(3,5)-Delta(2,4)-dienoyl-CoA isomerase, mitochondrial [K12663; EC 5.3.3.21]
eci2 (137892165): (RefSeq) enoyl-CoA delta isomerase 2 [K13239; EC 5.3.3.8]
137887161: phosphomevalonate kinase-like [K13273; EC 2.7.4.2]
prdx1 (137866028): (RefSeq) peroxiredoxin-1 [K13279; EC 1.11.1.24]
prdx2 (137886485): (RefSeq) peroxiredoxin-2 [K13279; EC 1.11.1.24]
gstk1 (137891125): (RefSeq) glutathione S-transferase kappa 1 [K13299; EC 2.5.1.18]
pex3 (137871314): peroxin-3 [K13336]
pex19 (137888151): peroxin-19 [K13337]
pex1 (137886181): peroxin-1 [K13338; EC 3.6.4.-]
pex6 (137885360): peroxin-6 [K13339; EC 3.6.4.-]
pex26 (137877413): peroxin-26 [K13340]
pex7 (137871344): peroxin-7 [K13341]
137886614: peroxin-7 [K13341]
pex5la (137870118): peroxin-5 [K13342]
pex5lb (137884398): peroxin-5 [K13342]
pex5 (137890978): peroxin-5 [K13342]
pex14 (137889391): peroxin-14 [K13343]
pex13 (137878504): peroxin-13 [K13344]
pex10 (137889571): (RefSeq) peroxisome biogenesis factor 10 [K13346; EC 2.3.2.27]
mpv17 (137870998): protein Mpv17 [K13348]
mpv17l2 (137890738): protein Mpv17 [K13348]
mpv17l (137884110): Mpv17-like protein [K13349]
137886502: Mpv17-like protein [K13349]
si:ch211-120k19.1 (137891600): Mpv17-like protein [K13349]
pxmp4 (137873932): peroxisomal membrane protein 4 [K13350]
pex11a (137870741): peroxin-11A [K13351]
pex11b (137872522): peroxin-11B [K13352]
pex11g (137890707): peroxin-11C [K13353]
slc25a17 (137867966): solute carrier family 25 (peroxisomal adenine nucleotide transporter), member 17 [K13354]
slc25a17l (137878292): solute carrier family 25 (peroxisomal adenine nucleotide transporter), member 17 [K13354]
nudt19 (137887858): (RefSeq) acyl-coenzyme A diphosphatase NUDT19 [K13355; EC 3.6.1.77]
si:dkey-97m3.1 (137877402): (RefSeq) fatty acyl-CoA reductase 1 isoform X1 [K13356; EC 1.2.1.84]
far1 (137881024): (RefSeq) fatty acyl-CoA reductase 1 isoform X1 [K13356; EC 1.2.1.84]
nudt7 (137880830): (RefSeq) peroxisomal coenzyme A diphosphatase NUDT7 [K17879; EC 3.6.1.77]
